Carnitine biosynthesis in Hermanssonia centrifuga

Class: Amine and polyamine biosynthesis. Proteins placed by automatic annotation (unreviewed entries).

Other members. Genes: EW026_g2408 (A0A4S4KQH3)
